Carbohydrate-active enzymes of one genome, by CAZy family (locus or protein name [GenBank protein]).
Glycoside Hydrolases (GH) in 43 proteins; GlycosylTransferases (GT) in 48 proteins; Carbohydrate Esterases (CE) in 4 proteins; Carbohydrate-Binding Modules (CBM) in 8 proteins

GH1
  HVX34_08930 (BglA) [QLM90802.1]
  HVX34_18570 (AscB) [QLM92570.1]
  HVX34_13475 (BglB) [QLM91636.1]
  HVX34_13785 [QLM91692.1]
GH2
  HVX34_08010 [QLM90629.1]
GH3
  HVX34_04040 (NagZ) [QLM89908.1]
  HVX34_05620 (BglX) [QLM90190.1]
GH4
  HVX34_13685 [QLM91673.1]
  HVX34_01560 (CelF) [QLM89447.1]
GH8
  HVX34_12305 (BcsZ) [QLM91426.1]
GH13
  HVX34_00745 (AmyA) [QLM89294.1]
  HVX34_12530 (MalS) [QLM91470.1]
  HVX34_16135 (TreC) [QLM92121.1]
GH23
  HVX34_19620 (MltF) [QLM92753.1]
  HVX34_15060 [QLM91920.1]
  HVX34_09265 (MltC) [QLM93298.1]
  HVX34_03740 (EmtA) [QLM89853.1]
  HVX34_16805 (SltY) [QLM92236.1]
GH23+CBM50+CBM50
  HVX34_18005 (MltD) [QLM92463.1]
GH24
  HVX34_21725 [QLM93148.1]
  HVX34_16625 [QLM92209.1]
  HVX34_08335 (RrrD) [QLM90692.1]
GH25
  HVX34_05470 [QLM90163.1]
GH31
  HVX34_13835 (YicI) [QLM91700.1]
GH37
  HVX34_03725 [QLM89850.1]
  HVX34_12210 (TreF) [QLM91410.1]
GH38
  HVX34_06675 (MngB) [QLM90381.1]
GH73
  HVX34_04160 (FlgJ) [QLM89931.1]
GH77
  HVX34_11595 (MalQ) [QLM91296.1]
GH102
  HVX34_18095 (MltA) [QLM92477.1]
GH103
  HVX34_18620 (MltB) [QLM92580.1]
GH104
  HVX34_19135 [QLM92673.1]
  HVX34_00065 [QLM89164.1]
  HVX34_06320 [QLM90321.1]
GH186
  HVX34_04310 (MdoG) [QLM93258.1]
  HVX34_02465 [QLM89610.1]
GHnc
  HVX34_22660 [QLM93486.1]
  HVX34_12525 [QLM91469.1]
  HVX34_04085 (YceG) [QLM89916.1]
GT2
  HVX34_11965 [QLM91366.1]
  HVX34_22190 [QLM93411.1]
  HVX34_00720 (BcsA) [QLM89290.1]
  HVX34_05210 (WcaE) [QLM90116.1]
  HVX34_21245 (ArnC) [QLM93060.1]
  HVX34_05115 [QLM90098.1]
  HVX34_04435 (PgaC) [QLM89982.1]
  HVX34_06205 [QLM90301.1]
  HVX34_12315 (BcsA) [QLM91428.1]
  HVX34_04305 (MdoH) [QLM89958.1]
  HVX34_05230 (WcaA) [QLM90120.1]
  HVX34_12725 [QLM91509.1]
  HVX34_05135 [QLM90102.1]
GT4
  HVX34_05120 [QLM90099.1]
  HVX34_05130 [QLM90101.1]
  HVX34_04490 [QLM89992.1]
  HVX34_14100 [QLM91752.1]
  HVX34_05155 (WcaL) [QLM90106.1]
  HVX34_14060 (RfaG) [QLM91744.1]
  HVX34_14075 (WaaB) [QLM91747.1]
  HVX34_05220 (WcaC) [QLM90118.1]
  HVX34_05185 (WcaI) [QLM90112.1]
GT5
  HVX34_11700 (GlgA) [QLM91315.1]
GT8
  HVX34_14080 (WaaO) [QLM91748.1]
  HVX34_14085 (RfaJ) [QLM91749.1]
GT9
  HVX34_14115 (RfaF) [QLM91755.1]
  HVX34_14055 (RfaQ) [QLM91743.1]
  HVX34_14110 (RfaC) [QLM91754.1]
GT19
  HVX34_17855 (LpxB) [QLM92439.1]
GT20
  HVX34_00565 (OtsA) [QLM89259.1]
GT26
  HVX34_13115 (RffM) [QLM91574.1]
GT28
  HVX34_17405 (MurG) [QLM92352.1]
GT30
  HVX34_14050 (WaaA) [QLM91742.1]
GT35
  HVX34_11600 (MalP) [QLM91297.1]
  HVX34_11695 (GlgP) [QLM91314.1]
GT51
  HVX34_20065 (PbpC) [QLM92840.1]
  HVX34_17690 (MrcB) [QLM92408.1]
  HVX34_11485 (MrcA) [QLM91275.1]
  HVX34_10650 (MtgA) [QLM91120.1]
GT52
  HVX34_14070 [QLM91746.1]
GT56
  HVX34_13125 (RffT) [QLM91576.1]
GT73
  HVX34_14095 (WaaZ) [QLM91751.1]
GT83
  HVX34_21230 (ArnT) [QLM93057.1]
GT119
  HVX34_17400 (FtsW) [QLM92351.1]
  HVX34_07160 (MrdB) [QLM93286.1]
GT120
  HVX34_13120 (WzyE) [QLM91575.1]
GT121
  HVX34_14105 (RfaL) [QLM91753.1]
GTnc
  HVX34_08735 (NrfB) [QLM90765.1]
CE4+GH153
  HVX34_04430 (PgaB) [QLM89981.1]
CE8
  HVX34_06490 [QLM90353.1]
CE9
  HVX34_06960 (NagA) [QLM90435.1]
CE11
  HVX34_17435 (LpxC) [QLM92358.1]
CBM34+GH13
  HVX34_07845 (MalZ) [QLM90597.1]
CBM48+GH13
  HVX34_11715 (GlgB) [QLM91318.1]
  HVX34_11710 (GlgX) [QLM91317.1]
CBM50
  HVX34_18810 (KbP) [QLM92613.1]
  HVX34_08785 [QLM90773.1]
  HVX34_01010 (MepM) [QLM89342.1]
  HVX34_18400 (NlpD) [QLM92536.1]

The entry described above is Escherichia fergusonii RHB18-C03.